FAD biosynthesis in Phreatobacter oligotrophus

Class: Cofactor biosynthesis. Proteins placed by automatic annotation (unreviewed entries).

Sub-pathway: FAD from FMN
Step 1 of 1: FAD synthase (EC 2.7.7.2); riboflavin kinase (EC 2.7.1.26). Genes: C8P69_102527 (A0A2T4ZGV8)
  FMN + ATP + H(+) = FAD + diphosphate [RHEA:17237]
  riboflavin + ATP = FMN + ADP + H(+) [RHEA:14357]
